Plant reproduction > endosperm formation
Spirodela polyrhiza, MapMan bin assignment (MapMan store resource 545)

Identifier: 28.5
Parent bin: Plant reproduction
Child terms with annotated genes: Plant reproduction > endosperm formation > endosperm formation factor (GLAUCE) (1)

Plant reproduction > endosperm formation > endosperm formation factor (GLAUCE) (1):
- spipo4g0069700
